7-cyano-7-deazaguanine biosynthesis in Kosakonia quasisacchari

Class: Purine metabolism. Proteins placed by automatic annotation (unreviewed entries).

Member: 6-carboxytetrahydropterin synthase (EC 4.1.2.50). Genes: queD (E0L21_12295, A0A4V6N3K3)
  7,8-dihydroneopterin 3'-triphosphate + H2O = 6-carboxy-5,6,7,8-tetrahydropterin + triphosphate + acetaldehyde + 2 H(+) [RHEA:27966]
Member: 7-carboxy-7-deazaguanine synthase (EC 4.3.99.3). Genes: queE (E0L21_12285, A0A4R0H796)
  6-carboxy-5,6,7,8-tetrahydropterin + H(+) = 7-carboxy-7-carbaguanine + NH4(+) [RHEA:27974]
Member: 7-cyano-7-deazaguanine synthase (EC 6.3.4.20). Genes: queC (E0L21_13075, A0A4V2LZ55)
  7-carboxy-7-carbaguanine + NH4(+) + 2 ATP = 7-cyano-7-carbaguanine + 2 AMP + 2 diphosphate + 2 H(+) [RHEA:27982]
